linoleate biosynthesis I (plants)

Organism: Malus domestica
Source: MdomesticaCyc enzyme list, placed on PMN pathways by enzyme name (computationally predicted pathway/genome database)

Steps:
1. oleoyl-CoA + a glycerolipid <=> a [glycerolipid]-oleate + coenzyme A (EC 2.3.1.23; RXN-9670)
   no enzyme is linked to this step in the database
2. a [glycerolipid]-oleate + 2 reduced ferredoxin [iron-sulfur] cluster + dioxygen + 2 H+ => a [glycerolipid]-linoleate + 2 oxidized ferredoxin [iron-sulfur] cluster + 2 H2O (EC 1.14.19.23; RXN-16036)
   no enzyme is linked to this step in the database
3. a [glycerolipid]-oleate + 2 ferrocytochrome b5 + dioxygen + 2 H+ => a [glycerolipid]-linoleate + 2 ferricytochrome b5 + 2 H2O (EC 1.14.19.22; RXN-9669)
   enzyme: oleoyl-lipid 12-desaturase, encoded by MD03G1015100, MD12G1057600, MD14G1058200, MD14G1058300, MD15G1152700
   follows step 1
4. a [glycerolipid]-linoleate + coenzyme A => linoleoyl-CoA + a glycerolipid (EC 2.3.1.23; RXN-16045)
   no enzyme is linked to this step in the database
   follows step 2

Genes (5): MD03G1015100, MD12G1057600, MD14G1058200, MD14G1058300, MD15G1152700

Identifier: PWY-5995
Pathway class: Linoleate Biosynthesis
Linked pathways: oleoyl-CoA -> oleate biosynthesis I (plants); a [glycerolipid]-linoleate -> α-linolenate biosynthesis I (plants and red algae)
Evidence in the reference record: curator inference

Summary (from the reference record of this pathway):
Linoleate (18:2) is a polyunsaturated fatty acid that is abundant in many vegetable oils, especially safflower and sunflower oils. It is an essential dietary requirement for all mammals that lack the delta12 desaturase that produces it. Linolenate (18:3), a further desaturated form from linoleate is the precursor of plant hormone jasmonic acids. Linoleate is derived from oleate (18:1). The second double bound was inserted after oleate is attached to lipids (see glycolipid desaturation, phospholipid desaturation). As depicted here, free oleate after released from oleoyl-[acp], is activated as oleoyl-CoA. Oleoyl-CoA is then incorporated into lipids and is further desaturated to linoleoyl groups.
